L-ascorbate degradation V

Organism: Volvox carteri
Source: VcarteriCyc enzyme list, placed on PMN pathways by enzyme name (computationally predicted pathway/genome database)

Identifier: PWY-6959
Pathway class: L-Ascorbate Degradation
Evidence in the reference record: computational

Summary (from the reference record of this pathway):
Summary from MetaCyc:

General Background

L-ascorbate, also known as vitamin C, fulfils multiple essential roles in both plants and animals. Being a strong reducing agent, it functions as an antioxidant and a redox buffer. It is also a cofactor for several enzymes, which are involved in many important pathways, including collagen hydroxylation, carnitine biosynthesis, norepinephrine biosynthesis, and hormone and tyrosine metabolism. In plants L-ascorbate is also implicated in defense against pathogens and in control of plant growth and development. A significant proportion of a plant’s ascorbate is found in the apoplast (the aqueous solution permeating the cell walls) [PMID 15608627].

Under aerobic conditions L-ascorbate is oxidized in cells to dehydroascorbate (via the radical monodehydroascorbate radical), which can be recycled back to ascorbate by the ascorbate glutathione cycle. However, once formed, dehydroascorbate can be further broken down in vivo by irreversible reactions, escaping the ascorbate glutathione cycle.

Several pathways for the irreversible catabolism of ascorbate have been described. Facultatively aerobic bacteria such as Escherichia coli and Klebsiella pneumoniae degrade L-ascorbate by different pathways under aerobic and anaerobic conditions (see L-ascorbate degradation II (bacterial, aerobic) and L-ascorbate degradation I (bacterial, anaerobic)). The anaerobic pathway begins with phosphorylation of ascorbate (mediated by a PTS-type transporter), while the aerobic pathway proceeds via 2,3-didehydro-L-gulonate. Both pathways produce D-xylulose 5-phosphate, a centeral metabolite that is fed into the pentose phosphate pathway [PMID 18708499].

Plants from the Vitaceae family (e.g. grapes) metabolize ascorbate to L-tartrate via the intermediates 2-keto-L-gulonate and L-idonate (see pathway L-ascorbate degradation IV). The tartrate skeleton is derived from carbons 1-4 of L-ascorbate, indicating a cleavage between carbons 4 and 5 [PMID 16567629]. 

The geraniaceous plant Pelargonium crispum metabolizes ascorbate to L-tartrate and oxalate via a different pathway, with L-threonate, rather than L-idonate, as an intermediate (see pathway L-ascorbate degradation III). In this case the tartrate skeleton is derived from carbons 3-6 of L-ascorbate, indicating a cleavage between carbons 2 and 3 [PMID 15862089]. Grapes are also known to accumulate oxalate, and thus may be using both pathways to generate tartrate.

About This Pathway

2,3-didehydro-L-gulonate (DKG) is a well established degradation product of dehydroascorbate (DHA), although the pathway(s) it is involved in are not well characterized. A study of ascorbate degradation by human lens homogenates found that under non-oxidative conditions DHA was hydrolyzed to DKG, which was subsequently converted to oxalate and L-erythrulose [PMID 10727845]. These findings contradicted an earlier study of L-ascorbate degradation into oxalate in several plants, which found that DKG was a very poor substrate for oxalate production (although it is possible that the pathways differ among plants and animals) [PMID 16659288].

This pathway describes the findings of a careful study that evaluated the different chemical reactions involved in DHA catabolism in the plant apoplast [PMID 21846329]. The study determined that DHA is a branch point in ascorbate catabolism - under oxidative conditions it is oxidized to oxalate and its esters (see L-ascorbate degradation III), while under non-oxidative conditions it is hydrolyzed to DKG. The oxidation:hydrolysis ratio is determined by the concentration of reactive oxygen species. 

Under non-enzymatic, non-oxidative conditions, DKG was formed slowly and converted to 2-carboxy-L-xylonolactone, which was reversibly de-lactonized to 2-carboxy-L-threo-pentonate [PMID 21846329]. There was little evidence for enzyme activity in the catabolism of DKG. The presence of either L-ascorbate or hydrogen peroxide supressed the formation of 2-carboxy-L-xylonolactone, suggesting that DKG was diverted under these conditions to competing oxidative pathways.

The fact that the pathway proceeds non-enzymatically suggests that it may occur in the apoplast of most, if not all plants.

Steps:
1. 2 L-ascorbate + hydrogen peroxide => L-ascorbate + dehydroascorbate + 2 H2O (EC 1.11.1.11; RXN-12440; spontaneous)
   enzyme: L-ascorbate peroxidase, encoded by Vocar.0045s0075, Vocar.0003s0432, Vocar.0004s0445
2. dehydroascorbate + H2O + H+ => dehydroascorbate (bicyclic form) (RXN-12862; spontaneous)
3. dehydroascorbate (bicyclic form) => 2,3-didehydro-L-gulonate + H+ (RXN-12861; spontaneous)
   follows step 1
4. 2,3-didehydro-L-gulonate => 2-carboxy-L-xylonolactone (RXN-12870; spontaneous)
5. 2-carboxy-L-xylonolactone + H2O => 2-carboxy-L-threo-pentonate + H+ (RXN-12871; spontaneous)

Genes (3): Vocar.0045s0075, Vocar.0003s0432, Vocar.0004s0445
